Vitamin B12 metabolism in Photobacterium phosphoreum
Subsystem of Photobacterium_phosphoreum_MAG_01_testmultiplegenomes (TheMEMOLab/SalmonMicrobialGenomeAtlas_SMGA), a genome-scale metabolic model of Photobacterium phosphoreum. It holds 15 reactions and 5 genes.

reaction | equation | compartment | EC | gene rule | PMID
ADCPS1: adenosylcobinamide-phosphate synthase | adenosyl-cobyric acid + 1-Aminopropan-2-ol + ATP -> Adenosyl cobinamide + ADP + H+ + phosphate | cytosol | 6.3.1.10 | Photobacterium_phosphoreum_MAG_01__testmultiplegenomes.RAST.CDS.1220 | -
ADOCBIK: Adenosyl cobinamide kinase | Adenosyl cobinamide + ATP -> Adenosyl cobinamide phosphate + ADP + H+ | cytosol | 2.7.1.156 | - | -
ACBIPGT: Adenosyl cobinamide phosphate guanyltransferase | Adenosyl cobinamide phosphate + GTP + H+ -> Adenosine-GDP-cobinamide + Diphosphate | cytosol | 2.7.7.62 | - | -
ADOCBLS: Adenosylcobalamin 5-phosphate synthase | Adenosine-GDP-cobinamide + N1-(alpha-D-ribosyl)-5,6-dimethylbenzimidazole -> Adenosylcobalamin + GMP + H+ | cytosol | 2.7.8.26 | - | -
CBLAT: cob(I)alamin adenosyltransferase | ATP + Cob(I)alamin + H+ <-> Adenosylcobalamin + triphosphate(5-) | cytosol | 2.5.1.17 | Photobacterium_phosphoreum_MAG_01__testmultiplegenomes.RAST.CDS.876 | -
CBIAT: Cobinamide adenyltransferase | ATP + Cobinamide + H+ <-> Adenosyl cobinamide + triphosphate(5-) | cytosol | 2.5.1.17 | Photobacterium_phosphoreum_MAG_01__testmultiplegenomes.RAST.CDS.876 | -
ADCPS2: adenosylcobinamide-phosphate synthase | adenosyl-cobyric acid + D-1-Aminopropan-2-ol O-phosphate + ATP -> Adenosyl cobinamide phosphate + ADP + H+ + phosphate | cytosol | 6.3.1.10 | Photobacterium_phosphoreum_MAG_01__testmultiplegenomes.RAST.CDS.1220 | -
CPPPGO2: Oxygen Independent coproporphyrinogen-III oxidase | 2 S-Adenosyl-L-methionine + Coproporphyrinogen III -> 2 CO2 + 2 5-Deoxyadenosine + 2 L-methionine + Protoporphyrinogen IX | cytosol | 1.3.98.3, 1.3.99.22 | Photobacterium_phosphoreum_MAG_01__testmultiplegenomes.RAST.CDS.963 | -
PPPGO3: protoporphyrinogen oxidase (anaerobic) | 3 Fumarate + Protoporphyrinogen IX -> Protoporphyrin + 3 Succinate | cytosol | 1.3.3.4 | Photobacterium_phosphoreum_MAG_01__testmultiplegenomes.RAST.CDS.851 | -
CYRDAAT: cob(I)yrinic acid a,c-diamide adenosyltransferase | ATP + Cob(I)yrinate a,c diamide + H+ -> Adenosyl cobyrinate diamide + triphosphate(5-) | cytosol | 2.5.1.17 | Photobacterium_phosphoreum_MAG_01__testmultiplegenomes.RAST.CDS.876 | -
RZ5PP: alpha-ribazole 5-phosphate phosphatase | N1-(5-Phospho-alpha-D-ribosyl)-5,6-dimethylbenzimidazole + H2O -> phosphate + N1-(alpha-D-ribosyl)-5,6-dimethylbenzimidazole | cytosol | 3.1.3.73 | - | -
UPP3MT3: S adenosyl L methionine uroporphyrinogen III C methyltransferase | S-Adenosyl-L-methionine + Uroporphyrinogen III <-> S-Adenosyl-L-homocysteine + H+ + Precorrin 1 | cytosol | - | Photobacterium_phosphoreum_MAG_01__testmultiplegenomes.RAST.CDS.270 | -
P1CM: S adenosyl L methionine precorrin 1 C methyltransferase | S-Adenosyl-L-methionine + Precorrin 1 <-> S-Adenosyl-L-homocysteine + dihydrosirohydrochlorin | cytosol | - | Photobacterium_phosphoreum_MAG_01__testmultiplegenomes.RAST.CDS.270 | -
SHCHD2: sirohydrochlorin dehydrogenase (NAD) | dihydrosirohydrochlorin + NAD+ -> H+ + NADH + sirohydrochlorin | cytosol | 1.3.1.76 | Photobacterium_phosphoreum_MAG_01__testmultiplegenomes.RAST.CDS.270 | -
SHCHF: sirohydrochlorin ferrochelatase | Fe2+ + sirohydrochlorin -> 3 H+ + Siroheme | cytosol | 4.99.1.4 | Photobacterium_phosphoreum_MAG_01__testmultiplegenomes.RAST.CDS.270 | -

Genes: Photobacterium_phosphoreum_MAG_01__testmultiplegenomes.RAST.CDS.1220, Photobacterium_phosphoreum_MAG_01__testmultiplegenomes.RAST.CDS.876, Photobacterium_phosphoreum_MAG_01__testmultiplegenomes.RAST.CDS.963, Photobacterium_phosphoreum_MAG_01__testmultiplegenomes.RAST.CDS.270, Photobacterium_phosphoreum_MAG_01__testmultiplegenomes.RAST.CDS.851